# miR-219-5p (seed GAUUGUC)

Organism: Pan troglodytes
Source: TargetScanHuman 8.0
Method: default predictions from seed matches in 3' UTRs; a lower score predicts stronger repression; sites lie in this species' sequence aligned to the human 3' UTR, and genes are matched by the human symbol

Members: ptr-miR-219-5p UGAUUGUCCAAACGCAAUUCU

Cumulative weighted context++ score -0.4 or lower (48):
CC2D1A, CCDC28A, CD164, CEP43, CGNL1, CRLF3, CTD-2330K9.3, CXXC5, DAZAP1, DDAH1, DNAJC6, DOK6, EGR3, ELMOD2, ELOVL7, EYA1, FBXO30, FOXJ3, GBA2, GBP5, GPAT2, GXYLT1, INPP5J, ISL1, KCNA4,
KLF16, LAPTM4A, LEF1, MFNG, OTX2, PARM1, PHACTR2, PI4KA, RAB35, RASSF3, RBM24, RECK, ROR1, RORB, SIX3, SNRK, SPPL2A, TBXT, TMEM98, TSC22D2, UBASH3B, ZBTB18, ZNF697

Score from -0.4 to -0.2 (144):
- KCTD20 (potassium channel tetramerization domain containing 20)
- PPARGC1A (PPARG coactivator 1 alpha)
- SYNGAP1 (synaptic Ras GTPase activating protein 1)
- CD2AP (CD2 associated protein)
- TMTC3 (transmembrane O-mannosyltransferase targeting cadherins 3)
- MOB4 (MOB family member 4, phocein)
- ZBTB7C (zinc finger and BTB domain containing 7C)
- LSM10 (LSM10, U7 small nuclear RNA associated)
- NR5A2 (nuclear receptor subfamily 5 group A member 2)
- GPRC5B (G protein-coupled receptor class C group 5 member B)
- COL9A1 (collagen type IX alpha 1 chain)
- SLC41A1 (solute carrier family 41 member 1)
- AKAP12 (A-kinase anchoring protein 12)
- ZCCHC24 (zinc finger CCHC-type containing 24)
- TGFBR2 (transforming growth factor beta receptor 2)
- TENM2 (teneurin transmembrane protein 2)
- ARMC8 (armadillo repeat containing 8)
- RIMS1 (regulating synaptic membrane exocytosis 1)
- PIGR (polymeric immunoglobulin receptor)
- NTNG1 (netrin G1)
- FBXL17 (F-box and leucine rich repeat protein 17)
- PRKCI (protein kinase C iota)
- FAM199X (family with sequence similarity 199, X-linked)
- S100PBP (S100P binding protein)
- NOL4 (nucleolar protein 4)
- CELF2 (CUGBP Elav-like family member 2)
- CBX2 (chromobox 2)
- CPNE2 (copine 2)
- EYA2 (EYA transcriptional coactivator and phosphatase 2)
- CHD7 (chromodomain helicase DNA binding protein 7)
- INSIG1 (insulin induced gene 1)
- RMND1 (required for meiotic nuclear division 1 homolog)
- TMX4 (thioredoxin related transmembrane protein 4)
- HOXD13 (homeobox D13)
- CACNB3 (calcium voltage-gated channel auxiliary subunit beta 3)
- CACUL1 (CDK2 associated cullin domain 1)
- LAMTOR3 (late endosomal/lysosomal adaptor, MAPK and MTOR activator 3)
- ATP6V1C1 (ATPase H+ transporting V1 subunit C1)
- TPCN1 (two pore segment channel 1)
- NCOA1 (nuclear receptor coactivator 1)
- ADRA2C (adrenoceptor alpha 2C)
- ANKRD44 (ankyrin repeat domain 44)
- SLC35F5 (solute carrier family 35 member F5)
- PCDH17 (protocadherin 17)
- SLC8A2 (solute carrier family 8 member A2)
- GPR26 (G protein-coupled receptor 26)
- MIER3 (MIER family member 3)
- PPP1R14B (protein phosphatase 1 regulatory inhibitor subunit 14B)
- LPP (LIM domain containing preferred translocation partner in lipoma)
- ERG (ETS transcription factor ERG)
- FGF9 (fibroblast growth factor 9)
- HSPE1-MOB4
- ASH1L (ASH1 like histone lysine methyltransferase)
- CLOCK (clock circadian regulator)
- AHR (aryl hydrocarbon receptor)
- SAV1 (salvador family WW domain containing protein 1)
- KLF7 (KLF transcription factor 7)
- TP53BP2 (tumor protein p53 binding protein 2)
- SKIDA1 (SKI/DACH domain containing 1)
- SYT5 (synaptotagmin 5)
- ANXA7 (annexin A7)
- BICRAL (BICRA like chromatin remodeling complex associated protein)
- SP4 (Sp4 transcription factor)
- HAS3 (hyaluronan synthase 3)
- CLYBL (citramalyl-CoA lyase)
- PALM2AKAP2 (PALM2 and AKAP2 fusion)
- ABHD2 (abhydrolase domain containing 2, acylglycerol lipase)
- FIGN (fidgetin, microtubule severing factor)
- SIPA1L1 (signal induced proliferation associated 1 like 1)
- TMOD2 (tropomodulin 2)
- SLC30A4 (solute carrier family 30 member 4)
- SLK (STE20 like kinase)
- C4orf19
- RBPMS (RNA binding protein, mRNA processing factor)
- GSK3B (glycogen synthase kinase 3 beta)
- PRDM16 (PR/SET domain 16)
- AFAP1L2 (actin filament associated protein 1 like 2)
- PCDH7 (protocadherin 7)
- NEK6 (NIMA related kinase 6)
- UPF2 (UPF2 regulator of nonsense mediated mRNA decay)
- POU6F2 (POU class 6 homeobox 2)
- CCSAP (centriole, cilia and spindle associated protein)
- RYBP (RING1 and YY1 binding protein)
- AKAP13 (A-kinase anchoring protein 13)
- KLF3 (KLF transcription factor 3)
- HES5 (hes family bHLH transcription factor 5)
- UPF3B (UPF3B regulator of nonsense mediated mRNA decay)
- ZC3H6 (zinc finger CCCH-type containing 6)
- RNF6 (ring finger protein 6)
- DCBLD2 (discoidin, CUB and LCCL domain containing 2)
- FZD4 (frizzled class receptor 4)
- LAPTM5 (lysosomal protein transmembrane 5)
- THSD7B (thrombospondin type 1 domain containing 7B)
- NFIB (nuclear factor I B)
- NUMB (NUMB endocytic adaptor protein)
- PLXNC1 (plexin C1)
- OCRL (OCRL inositol polyphosphate-5-phosphatase)
- ADD2 (adducin 2)
- EIF3J (eukaryotic translation initiation factor 3 subunit J)
- ETV5 (ETS variant transcription factor 5)
- PPP2CA (protein phosphatase 2 catalytic subunit alpha)
- RAB12 (RAB12, member RAS oncogene family)
- PODXL (podocalyxin like)
- RTL9 (retrotransposon Gag like 9)
- KCNJ2 (potassium inwardly rectifying channel subfamily J member 2)
- UBE2Z (ubiquitin conjugating enzyme E2 Z)
- HOXD3 (homeobox D3)
- POU2F1 (POU class 2 homeobox 1)
- GREB1L (GREB1 like retinoic acid receptor coactivator)
- KCNH8 (potassium voltage-gated channel subfamily H member 8)
- EFNB2 (ephrin B2)
- CCNA2 (cyclin A2)
- ZNF800 (zinc finger protein 800)
- CBFA2T3 (CBFA2/RUNX1 partner transcriptional co-repressor 3)
- LUZP6
- FBXO3 (F-box protein 3)
- MMS19 (MMS19 homolog, cytosolic iron-sulfur assembly component)
- MEF2D (myocyte enhancer factor 2D)
- TNRC18 (trinucleotide repeat containing 18)
- PHF19 (PHD finger protein 19)
- GSE1 (Gse1 coiled-coil protein)
- ZNRF2 (zinc and ring finger 2)
- ARID3B (AT-rich interaction domain 3B)
- NDRG4 (NDRG family member 4)
- FMNL2 (formin like 2)
- THRB (thyroid hormone receptor beta)
- LOC100611461 (putative inactive neutral ceramidase B)
- SORCS1 (sortilin related VPS10 domain containing receptor 1)
- ONECUT3 (one cut homeobox 3)
- NR2C2 (nuclear receptor subfamily 2 group C member 2)
- TRHDE (thyrotropin releasing hormone degrading enzyme)
- MECOM (MDS1 and EVI1 complex locus)
- SLC16A6 (solute carrier family 16 member 6)
- ESR1 (estrogen receptor 1)
- KBTBD8 (kelch repeat and BTB domain containing 8)
- NHLH1 (nescient helix-loop-helix 1)
- RBMS3 (RNA binding motif single stranded interacting protein 3)
- PDGFRA (platelet derived growth factor receptor alpha)
- CXXC4 (CXXC finger protein 4)
- APPL2 (adaptor protein, phosphotyrosine interacting with PH domain and leucine zipper 2)
- UBE3A (ubiquitin protein ligase E3A)
- SDK1 (sidekick cell adhesion molecule 1)
- FAM91A1 (family with sequence similarity 91 member A1)
- ZNF451 (zinc finger protein 451)

Score weaker than -0.2, or not scored (249):
ORC4, CERK, ENPP6, ARK2C, GTPBP1, LCOR, TMEM135, ZDHHC2, UBE2H, ANAPC16, AKAP10, EFNA2, PLEKHA8, ZNF609, SAMD4A, FURIN, HYCC2, ATXN1, LPGAT1, REST, HOXA1, FADS2, CACNA1E, PRKAA2, NCAM2,
GPR61, USP14, RORA, DIAPH3, SETD7, BMP2K, RBM18, CPEB3, BTBD9, NIPAL2, CENPP, DCAF10, CECR2, SOX14, BCORL1, NPAS3, CPNE3, C1H1orf21, ARHGEF12, LUC7L2, SH3PXD2A, FOXK2, TOB2, BTBD7, ZCCHC14,
CLIP2, MTPN, DMXL1, FBXO42, ARIH1, ITGA2, CORO1C, SMPD3, FADS6, C7orf55-LUC7L2, ATP1A2, WEE1, ZBTB17, PIGG, NFIA, FBXW7, PKNOX1, PKDCC, SMAD2, EPHA4, SOX6, SMAD4, GATA2, FLRT3, HMGA2,
SGMS2, STRBP, CYP19A1, SMEK1, NFIC, CERT1, ANKH, RHOQ, OTP, ARID3A, RAD23B, PCMT1, PPIG, MITF, PDE4D, CFL2, CD226, PLXDC2, SLC16A7, DCLRE1C, HBP1, OS9, PPIL1, SHC1, SFMBT1,
ARHGAP26, CAPS, HMX3, SCN1A, PIP5K1C, CADM2, DLG2, RAPGEF1, RBMS1, MINDY2, REPS2, UBP1, NCOA2, GRIK3, ZNF704, LSAMP, SLC31A1, ZBTB20, PTPRU, ZBTB44, FBXO41, CAMK2G, LARP4B, TMEM189-UBE2V1, FHIP2A,
SEPTIN7, CTDSPL2, DNAL1, SPTBN1, AKAP6, SIM1, GLCE, ADCYAP1, PIK3C2A, MAP7D3, CDK13, FTO, ZNF148, HIPK2, CPEB2, MTMR3, CLASP1, KDM2A, PEDS1, RXRA, ADGRA2, GPR174, KLHL11, ZNF827, BEND3,
PPM1A, SYNCRIP, CEP85L, GRAMD1B, SREK1, ERGIC1, MEGF8, KIAA1549, PTPRM, RNF152, VLDLR, FCHSD2, TSPAN2, ILDR2, TANC2, TTLL7, CDH6, NAV1, SCARB2, UBE2N, APC2, PPP2R2C, MAP9, SNTB2, AGPAT3,
ATP8A2, CSRNP3, CAMK1D, EYA3, PHACTR4, OTUD3, LOC450461, TLK1, C20orf112, FZD5, TTBK1, BCAS3, SOBP, TBC1D15, RPRD2, ANGEL2, ABHD8, PNRC1, TACC1, WWP2, ARL4C, TET2, TCAF1, AHSA2P, XPR1,
PHYHIPL, SATB1, MAPT, BICD1, ABL2, SCN5A, GABRB1, UBR1, ACOX1, LHX4, RASSF8, TNPO3, PITPNM2, FBXW2, SH3D19, ELOVL6, LGALSL, FNBP4, CHMP7, ROBO1, SOX5, KMT2D, ZBTB37, SAP30, TCF12,
ZC3H4, ABCB10, ABHD13, LMO3, AFF4, LCLAT1, ZDHHC3, PPP2R5C, MBNL1, ATL2, FAM20B, ZEB2, ADAM10, SALL4, SCAI, MAPK1IP1L, NEUROD2, VPS13B, HEPACAM, ANKRD52, UBE2V1, CDYL2, FGF7, ABI2
